A KEGG organism pathway
Organism: Mycoavidus sp. B2-EB (Prokaryotes > Bacteria > Betaproteobacteria > Mycoavidus)
Derived from the reference map by orthology, which does not show that the pathway is active here.

## Reactions
Succinate <=> Fumarate. Quinone + Succinate <=> Hydroquinone + Fumarate (R02164, EC 1.3.5.1). Catalysed by succinate dehydrogenase flavoprotein subunit: sdhA (MPB2EB_1266); succinate dehydrogenase iron-sulfur subunit: sdhB (MPB2EB_1265); succinate dehydrogenase cytochrome b subunit: MPB2EB_1268; succinate dehydrogenase membrane anchor subunit: MPB2EB_1267.
Pyruvate => (S)-2-Acetolactate. (S)-2-Acetolactate + CO2 <=> 2 Pyruvate (R00226, EC 2.2.1.6). Catalysed by acetolactate synthase I/II/III large subunit: ilvI (MPB2EB_0849); acetolactate synthase I/III small subunit: ilvH (MPB2EB_0850).
(S)-3-Hydroxybutanoyl-CoA <=> Acetoacetyl-CoA. (S)-3-Hydroxybutanoyl-CoA + NAD+ <=> Acetoacetyl-CoA + NADH + H+ (R01975, EC 1.1.1.35). Catalysed by 3-hydroxyacyl-CoA dehydrogenase: MPB2EB_0339.

Name of this pathway: Butanoate metabolism - Mycoavidus sp. B2-EB
KEGG pathway myco00650
Class: Metabolism > Carbohydrate metabolism
